A KEGG organism pathway
Organism: Bos javanicus (banteng) (Eukaryotes > Animals > Mammals > Artiodactyla)
Genes are placed on KEGG's reference pathway by orthology. The organism may not use every step.
Only part of this genome's gene assignments is listed here.

Interactions and regulation (reference wiring, genes placed by orthology)
* Talotrexin ammonium (USAN) inhibits DHFR.
* Trimetrexate (USAN/INN) inhibits DHFR.
* CHUK/IKBKB/IKBKG indirectly activates NFKB1/RELA.
* NFKB1/RELA induces expression of TNF, IL1B and IL6.

Genes
* DHFR (133251627): dihydrofolate reductase [K00287; EC 1.5.1.3]
* ATIC (133228544): phosphoribosylaminoimidazolecarboxamide formyltransferase / IMP cyclohydrolase [K00602; EC 2.1.2.3, 3.5.4.10]
* GGH (133260470): gamma-glutamyl hydrolase [K01307; EC 3.4.19.9]
* NFKB1 (133249306): nuclear factor NF-kappa-B p105 subunit [K02580]
* TNF (133236889): tumor necrosis factor superfamily, member 2 [K03156]
* CHUK (133239280): inhibitor of nuclear factor kappa-B kinase subunit alpha [K04467; EC 2.7.11.10]
* IL1B (133257086): interleukin 1 beta [K04519]
* RELA (133241457): transcription factor p65 [K04735]
* IL6 (133245937): interleukin 6 [K05405]
* ABCC1 (133238283): ATP-binding cassette, subfamily C (CFTR/MRP), member 1 [K05665; EC 7.6.2.3]
* ABCC3 (133232216): ATP-binding cassette, subfamily C (CFTR/MRP), member 3 [K05667]
* ABCC5 (133246216): ATP-binding cassette, subfamily C (CFTR/MRP), member 5 [K05668]
* IKBKB (133240049): inhibitor of nuclear factor kappa-B kinase subunit beta [K07209; EC 2.7.11.10]
* IKBKG (133242832): inhibitor of nuclear factor kappa-B kinase subunit gamma [K07210]
* GART (133244398): phosphoribosylamine--glycine ligase / phosphoribosylglycinamide formyltransferase / phosphoribosylformylglycinamidine cyclo-ligase [K11787; EC 6.3.4.13, 2.1.2.2, 6.3.3.1]
* 133226807: folate receptor [K13649]
* SLC46A1 (133231858): MFS transporter, PCFT/HCP family, solute carrier family 46 (folate transporter), member 1 [K14613]
* MTHFR (133227782): methylenetetrahydrofolate reductase (NADPH) [K25004; EC 1.5.1.53]

Name of this pathway: Antifolate resistance - Bos javanicus (banteng)
KEGG pathway bjv01523
Class: Human Diseases > Drug resistance: antineoplastic
